Organism: Mycolicibacterium fallax. Proteins placed by automatic annotation (unreviewed entries).

Member: beta-ketoacyl-[acyl-carrier-protein] synthase III (EC 2.3.1.180). Genes: fabH (AWC04_08060, A0A1X1RFS2)
  malonyl-[ACP] + acetyl-CoA + H(+) = 3-oxobutanoyl-[ACP] + CO2 + CoA [RHEA:12080]
Other members. Genes: acpP (AWC04_19465, A0A1X1QZA6)

Pathway: fatty acid biosynthesis (lipid metabolism) in Mycolicibacterium fallax.
